Organism: Phycicoccus endophyticus. Proteins placed by automatic annotation (unreviewed entries).

Sub-pathway: N(2)-acetyl-L-ornithine from L-glutamate
Step 1 of 4: amino-acid N-acetyltransferase (EC 2.3.1.1); glutamate N-acetyltransferase (EC 2.3.1.35). Genes: argJ (H9L10_04910, A0A7G9R445)
  L-glutamate + acetyl-CoA = N-acetyl-L-glutamate + CoA + H(+) [RHEA:24292]
  N(2)-acetyl-L-ornithine + L-glutamate = N-acetyl-L-glutamate + L-ornithine [RHEA:15349]
Step 2 of 4: acetylglutamate kinase (EC 2.7.2.8). Genes: argB (H9L10_04915, A0A7G9R446)
  N-acetyl-L-glutamate + ATP = N-acetyl-L-glutamyl 5-phosphate + ADP [RHEA:14629]
Step 3 of 4: N-acetyl-gamma-glutamyl-phosphate reductase (EC 1.2.1.38). Genes: argC (H9L10_04900, A0A7G9R443)
  N-acetyl-L-glutamate 5-semialdehyde + phosphate + NADP(+) = N-acetyl-L-glutamyl 5-phosphate + NADPH + H(+) [RHEA:21588]
Step 4 of 4: acetylornithine transaminase (EC 2.6.1.11). Genes: argD (H9L10_04920, A0A7G9R447)
  N(2)-acetyl-L-ornithine + 2-oxoglutarate = N-acetyl-L-glutamate 5-semialdehyde + L-glutamate [RHEA:18049]

Sub-pathway: carbamoyl phosphate from bicarbonate
Step 1 of 1: carbamoyl-phosphate synthase (glutamine-hydrolyzing) (EC 6.3.5.5). Genes: carA (H9L10_05205, A0A7G9R487)
  hydrogencarbonate + L-glutamine + 2 ATP + H2O = carbamoyl phosphate + L-glutamate + 2 ADP + phosphate + 2 H(+) [RHEA:18633]
  L-glutamine + H2O = L-glutamate + NH4(+) [RHEA:15889]

Sub-pathway: L-arginine from L-ornithine and carbamoyl phosphate
Step 2 of 3: argininosuccinate synthase (EC 6.3.4.5). Genes: argG (H9L10_04625, A0A7G9R3Z4)
  L-citrulline + L-aspartate + ATP = 2-(N(omega)-L-arginino)succinate + AMP + diphosphate + H(+) [RHEA:10932]
Step 3 of 3: argininosuccinate lyase (EC 4.3.2.1). Genes: argH (H9L10_04935, A0A7G9R449)
  2-(N(omega)-L-arginino)succinate = fumarate + L-arginine [RHEA:24020]

Not placed at a step:
Other members. Genes: argR (H9L10_04930, A0A7G9R448)

Pathway: L-arginine biosynthesis (amino-acid biosynthesis) in Phycicoccus endophyticus.
